Protein processing in endoplasmic reticulum - Zygotorulaspora mrakii
KEGG pathway zmk04141
Organism: Zygotorulaspora mrakii (Eukaryotes > Fungi > Ascomycetes > Saccharomycetes)
Projected from a reference pathway through KEGG orthologs, so not all of it need apply to this organism.
Only part of this genome's gene assignments is listed here.
Class: Genetic Information Processing > Folding, sorting and degradation

## Interactions and regulation (reference wiring, genes placed by orthology)
Key: -> activation, -| inhibition, => induced expression, =| repressed expression, --- binding, -+- dissociation, ..> indirect effect, -/- lost interaction, ... state change.
HG535_0E05050 [SEC13]/HG535_0E04790 [SEC31] --- HG535_0C06160 [SEC23]/HG535_0C03820 [SEC24]/HG535_0D02280 [SEC24]; HG535_0B01040 [SAR1]
HG535_0A07360 [PREB] -> HG535_0B01040 [SAR1]
HG535_0B06570 [BCAP31] --- HG535_0F01450 [SEC61A] group (HG535_0F01450 [SEC61A], HG535_0H01360 [SEC61A], HG535_0B04520 [SEC61B], HG535_0B02810 [SEC61G])
HG535_0A08060 [NSFL1C] --- HG535_0G01610 [VCP]

## Genes
HG535_0E04140: uncharacterized protein [K01228; EC 3.2.1.106]
HG535_0D05790: uncharacterized protein [K01230; EC 3.2.1.113]
HG535_0H02740: uncharacterized protein [K01456; EC 3.5.1.52]
HG535_0C03500: uncharacterized protein [K03094]
HG535_0B00330: uncharacterized protein [K03237]
HG535_0E05610: uncharacterized protein [K03283]
HG535_0G01130: uncharacterized protein [K03283]
HG535_0H01560: uncharacterized protein [K03283]
HG535_0F01980: uncharacterized protein [K03868; EC 2.3.2.32]
HG535_0A06680: uncharacterized protein [K04079]
HG535_0A07730: uncharacterized protein [K04523]
HG535_0H01500: uncharacterized protein [K04554; EC 2.3.2.23]
HG535_0G03490: uncharacterized protein [K04555; EC 2.3.2.23]
HG535_0B03220: uncharacterized protein [K05546; EC 3.2.1.207]
HG535_0A03280: uncharacterized protein [K06689; EC 2.3.2.23]
HG535_0E04060: uncharacterized protein [K07151; EC 2.4.99.18]
HG535_0B02810: uncharacterized protein [K07342]
HG535_0B01040: uncharacterized protein [K07953; EC 3.6.5.-]
HG535_0C03470: uncharacterized protein [K08852; EC 2.7.11.1, 3.1.26.-]
HG535_0B04520: uncharacterized protein [K09481]
HG535_0A05020: uncharacterized protein [K09490; EC 5.6.1.10]
HG535_0D02480: uncharacterized protein [K09503]
HG535_0G04420: uncharacterized protein [K09503]
HG535_0H01300: uncharacterized protein [K09523]
HG535_0A00480: uncharacterized protein [K09580; EC 5.3.4.1]
HG535_0B02010: uncharacterized protein [K09584; EC 5.3.4.1]
HG535_0D06150: uncharacterized protein [K10080]
HG535_0E04740: uncharacterized protein [K10597; EC 2.3.2.27]
HG535_0G02700: uncharacterized protein [K10601; EC 2.3.2.27]
HG535_0F03290: uncharacterized protein [K10661; EC 2.3.2.27]
HG535_0F01450: uncharacterized protein [K10956]
HG535_0H01360: uncharacterized protein [K10956]
HG535_0E02620: uncharacterized protein [K11718; EC 2.4.1.-]
HG535_0H02720: uncharacterized protein [K12275]
HG535_0A02970: uncharacterized protein [K12668]
HG535_0D05180: uncharacterized protein [K12669]
HG535_0G01000: uncharacterized protein [K12669]
HG535_0F02680: uncharacterized protein [K12670]
HG535_0G01610: uncharacterized protein [K13525]
HG535_0D04800: uncharacterized protein [K13989]
HG535_0F04140: uncharacterized protein [K13993]
HG535_0F02740: uncharacterized protein [K13996; EC 5.3.4.1]
HG535_0A07360: uncharacterized protein [K14003]
HG535_0E05050: uncharacterized protein [K14004]
HG535_0E04790: uncharacterized protein [K14005]
HG535_0C06160: uncharacterized protein [K14006]
HG535_0C03820: uncharacterized protein [K14007]
HG535_0D02280: uncharacterized protein [K14007]
HG535_0B06570: uncharacterized protein [K14009]
HG535_0A08060: uncharacterized protein [K14012]
HG535_0E01530: uncharacterized protein [K23741; EC 3.2.1.209]
